Pathway: TGF-beta signaling pathway - Clupea harengus (Atlantic herring)
KEGG pathway char04350
Organism: Clupea harengus (Atlantic herring) (Eukaryotes > Animals > Fishes > other Teleostei)
Genes are placed on KEGG's reference pathway by orthology. The organism may not use every step.
Class: Environmental Information Processing > Signal transduction

## Interactions and regulation (reference wiring, genes placed by orthology)
bmp2a group (bmp2a, bmp2b, bmp16, admp, bmp4, bmp6, 105893904 [BMP2]) activates bmpr1aa group (bmpr1aa, bmpr1ba, bmpr1bb, acvr1l, 105904125 [BMPR1A], 122130392 [BMPR1B], 105902645 [ACVR1]).
bmpr1aa group activates smad1/smad5/smad9 by phosphorylation.
bmpr1aa group binds bmpr2a/acvr2aa/acvr2ab and the complex of hjv + neo1a.
inhbb/105905683 [INHBB]/105912222 [INHBB] activates bmpr1aa group.
The complex of smad10b group (smad10b, smad4b, smad10a, smad4a) + smad1/smad5/smad9 induces expression of hamp.
The complex of Fe3+ + tfa activates tfr1b/tfr1a.
tfr1b/tfr1a activates tfr2.
tfr2 binds hjv.
Fe3+ binds tfa.
neo1a binds hjv.
rgmb binds bmpr1aa group.
smad1/smad5/smad9 activates smad10b group.
grem2b group (grem2b, grem1a, grem2a, grem1b) inhibits bmp2b group (bmp2a, bmp2b, bmp16, admp, bmp4, bmp5, bmp6, bmp7b, bmp8a, gdf5, gdf6a, gdf7, amh, 105893904 [BMP2], 105909824 [BMP7], 105912493 [GDF6]).
bmp2b group activates bmpr2a.
nbl1 inhibits bmp2b group.
chrd inhibits bmp2b group.
bmp16 group (bmp2a, bmp2b, bmp16, admp, bmp4, 105893904 [BMP2]) activates bmpr1aa group.
nog1 group (nog1, nog3, nog2, nog5) inhibits bmp2b group.
bambia/bambib inhibits bmpr1aa group.
The complex of smad10b group + smad1/smad5/smad9 induces expression of id2a/id3/105907335 [ID2].
mapk1/mapk3/116218829 [ERK] inhibits smad1/smad5/smad9 and smad2/smad3b/smad3a.
smad2/smad3b/smad3a activates smad10b group.
tmem53/si:dkey-5i3.5 inhibits smad1/smad5/smad9.
lemd3 inhibits smad1/smad5/smad9 and smad2/smad3b/smad3a.
thbs1b/thbs1a inhibits ltbp1.
ltbp1 inhibits tgfb1b group (tgfb1b, tgfb2, tgfb5, tgfb3, 105890611 [TGFB1], 122132153 [TGFB3]).
tgfb1b group activates tgfbr2a/tgfbr2l/tgfbr2b.
tgfbr2a/tgfbr2l/tgfbr2b activates rhoac group (rhoac, rhoaa, rhoab, rhocb, rhoca, 105904931 [RHOA]) and ppp2r1ba group (ppp2r1ba, ppp2r1bb, ppp2cab, ppp2cb, 122130257 [PPP2C]).
ppp2r1ba group activates rps6kb1a/105899237 [RPS6KB]/105903802 [RPS6KB] by dephosphorylation.
rhoac group activates rock1.
dcn inhibits tgfb1b group.
tnfa/116225080 [TNF] indirectly activates smad6a.
smad6a inhibits smad2/smad3b/smad3a and smad1/smad5/smad9.
smad6a binds smurf2 group (smurf2, smurf1, 105900188 [SMURF], 122129433 [SMURF]).
smurf2 group inhibits the complex of tgfbr2a/tgfbr2l/tgfbr2b + tgfbr1b/tgfbr1a.
bambia/bambib inhibits tgfbr1b/tgfbr1a.
tgfbr1b/tgfbr1a activates smad2/smad3b/smad3a by phosphorylation.
zfyve9a/zfyve9b/122131941 [MADHIP] dissociates from smad2/smad3b/smad3a.
The complex of smad10b group + smad2/smad3b/smad3a activates the complex of tfdp1a + e2f4 + rbl1.
The complex of tfdp1a + e2f4 + rbl1 represses expression of myca/mycb.
The complex of skp1/105912995 [SKP1] + cul1b/cul1a + rbx1 inhibits smad2/smad3b/smad3a.
skib/skia binds the complex of ncor1 + skila/skilb + hdac1/105894859 [HDAC1_2] + sin3ab.
The complex of skib/skia + ncor1 + skila/skilb + hdac1/105894859 [HDAC1_2] + sin3ab inhibits smad10b group.
fmoda/fmodb inhibits tgfb1b group.
emp3b/emp3a binds tgfbr2a/tgfbr2l/tgfbr2b.
lrrc32/nrros/116225182 [LRRC32] activates tgfb1b group by binding.
tgif2 inhibits smad2/smad3b/smad3a.
fstb/fsta inhibits inhbab group (inhbab, inhbb, 105905683 [INHBB], 105912222 [INHBB]).
inhbab group activates acvr2aa group (acvr2aa, acvr2ab, acvr2ba, 105892316 [ACVR2B]).
inhbab group inhibits tgfb1b group and spaw/ndr2/ndr1.
spaw/ndr2/ndr1 activates acvr2aa group.
lft1/105911209 [LEFTY] inhibits tgfb1b group and spaw/ndr2/ndr1.
bambia/bambib inhibits acvr1l group (acvr1l, acvr1ba, 105902645 [ACVR1], 105901897 [ACVR1B]).
acvr1l group activates smad2/smad3b/smad3a by phosphorylation.
acvr1ba/acvr1c/105901897 [ACVR1B] activates smad2/smad3b/smad3a by phosphorylation.
The complex of smad10b group + smad2/smad3b/smad3a induces expression of pitx2.

## Genes
skp1 (105893238): S-phase kinase-associated protein 1 [K03094]
105912995: S-phase kinase-associated protein 1-like [K03094]
tnfa (105904695): tumor necrosis factor-like [K03156]
116225080: tumor necrosis factor-like [K03156]
cul1b (105905242): cullin-1b [K03347]
cul1a (105907046): cullin-1a [K03347]
ppp2r1ba (105895368): protein phosphatase 2, regulatory subunit A, beta a [K03456]
ppp2r1bb (105903801): serine/threonine-protein phosphatase 2A 65 kDa regulatory subunit A beta isoform [K03456]
rbx1 (105897984): E3 ubiquitin-protein ligase RBX1 [K03868; EC 2.3.2.32]
mapk1 (105889999): mitogen-activated protein kinase 1 [K04371; EC 2.7.11.24]
mapk3 (105910285): mitogen-activated protein kinase 3 [K04371; EC 2.7.11.24]
116218829: mitogen-activated protein kinase 1-like [K04371; EC 2.7.11.24]
myca (105889299): transcriptional regulator Myc-A [K04377]
mycb (105907531): transcriptional regulator Myc-B [K04377]
ppp2cab (105893210): serine/threonine-protein phosphatase 2A catalytic subunit alpha isoform [K04382; EC 3.1.3.16]
ppp2cb (105894634): serine/threonine-protein phosphatase 2A catalytic subunit beta isoform [K04382; EC 3.1.3.16]
122130257: serine/threonine-protein phosphatase 2A catalytic subunit beta isoform-like [K04382; EC 3.1.3.16]
tgfbr2a (105903669): TGF-beta receptor type-2-like isoform X1 [K04388; EC 2.7.11.30]
tgfbr2l (105907906): TGF-beta receptor type-2 [K04388; EC 2.7.11.30]
tgfbr2b (105908942): TGF-beta receptor type-2 [K04388; EC 2.7.11.30]
ep300a (105888738): E1A/CREB-binding protein [K04498; EC 2.3.1.48]
crebbpa (105896882): E1A/CREB-binding protein [K04498; EC 2.3.1.48]
ep300b (105897972): E1A/CREB-binding protein [K04498; EC 2.3.1.48]
smad2 (105912572): mothers against decapentaplegic homolog 2 [K04500]
smad10b (105896117): mothers against decapentaplegic homolog 4 [K04501]
smad4b (105901183): mothers against decapentaplegic homolog 4 [K04501]
smad10a (105906332): mothers against decapentaplegic homolog 4 [K04501]
smad4a (105911919): mothers against decapentaplegic homolog 4 [K04501]
rhoac (105890655): rho-related GTP-binding protein RhoA-C [K04513]
rhoaa (105893671): rho-related GTP-binding protein RhoA-C-like [K04513]
rhoab (105900164): rho-related GTP-binding protein RhoA-B [K04513]
rhocb (105902219): rho-related GTP-binding protein RhoA-D [K04513]
105904931: rho-related GTP-binding protein RhoA-B [K04513]
rhoca (105908082): ras homolog family member Ca [K04513]
rock1 (105900588): rho-associated protein kinase 1 [K04514; EC 2.7.11.39]
ncor1 (105909628): nuclear receptor co-repressor 1 [K04650]
chrd (122132342): chordin [K04657]
nog1 (105898720): noggin [K04658]
nog3 (105907492): noggin [K04658]
nog2 (105908576): noggin [K04658]
nog5 (105913268): noggin [K04658]
dcn (105897562): decorin [K04660]
fstb (105894615): follistatin b isoform X3 [K04661]
fsta (105901234): follistatin-A isoform X1 [K04661]
bmp4 (105896020): bone morphogenetic protein 4 [K04662]
bmp5 (105911575): bone morphogenetic protein 5 [K04663]
gdf5 (105909966): growth\/differentiation factor 5 [K04664]
amh (105910787): muellerian-inhibiting factor isoform X1 [K04665]
spaw (105894372): southpaw [K04666]
ndr2 (105903351): nodal-related 2 [K04666]
ndr1 (105913439): nodal-related 1 [K04666]
inhbab (105900534): inhibin subunit beta Ab [K04667]
lft1 (105894458): lefty1 [K04668]
105911209: left-right determination factor 2-like [K04668]
acvr2aa (105893095): activin receptor type-2A isoform X3 [K04670; EC 2.7.11.30]
acvr2ab (105901787): activin receptor type-2A [K04670; EC 2.7.11.30]
bmpr2a (105912412): bone morphogenetic protein receptor type-2a [K04671; EC 2.7.11.30]
bmpr1aa (105900313): bone morphogenetic protein receptor, type IAa [K04673; EC 2.7.11.30]
105904125: bone morphogenetic protein receptor type-1A-like [K04673; EC 2.7.11.30]
tgfbr1b (105890151): TGF-beta receptor type-1b [K04674; EC 2.7.11.30]
tgfbr1a (105900515): TGF-beta receptor type-1a [K04674; EC 2.7.11.30]
105902645: activin receptor type-1 [K04675; EC 2.7.11.30]
acvr1l (105907204): activin receptor type-1 [K04675; EC 2.7.11.30]
smad1 (105903555): mothers against decapentaplegic homolog 1 [K04676]
smad6a (105906489): mothers against decapentaplegic homolog 6 [K04677]
smurf2 (105891874): E3 ubiquitin-protein ligase SMURF2 isoform X1 [K04678; EC 2.3.2.26]
smurf1 (105899911): E3 ubiquitin-protein ligase SMURF1 isoform X1 [K04678; EC 2.3.2.26]
105900188: E3 ubiquitin-protein ligase SMURF2 isoform X1 [K04678; EC 2.3.2.26]
122129433: E3 ubiquitin-protein ligase SMURF2-like [K04678; EC 2.3.2.26]
zfyve9a (105893830): MAD, mothers against decapentaplegic interacting protein [K04679]
zfyve9b (105895033): MAD, mothers against decapentaplegic interacting protein [K04679]
122131941: MAD, mothers against decapentaplegic interacting protein [K04679]
rbl1 (105901906): retinoblastoma-like protein 1 [K04681]
e2f4 (105907223): transcription factor E2F4 [K04682]
tfdp1a (105908019): transcription factor Dp-1 [K04683]
sp1 (105900246): transcription factor Sp1 [K04684]
pitx2 (105906180): paired-like homeodomain transcription factor 2 [K04686]
105899237: ribosomal protein S6 kinase beta-2 isoform X2 [K04688; EC 2.7.11.1]
105903802: ribosomal protein S6 kinase beta-1-like isoform X1 [K04688; EC 2.7.11.1]
rps6kb1a (105907455): ribosomal protein S6 kinase beta-1 [K04688; EC 2.7.11.1]
hdac1 (105892066): histone deacetylase 1/2 [K06067; EC 3.5.1.98]
105894859: histone deacetylase 1/2 [K06067; EC 3.5.1.98]
tfr1b (105894720): transferrin receptor 1b [K06503]
tfr1a (105899223): transferrin receptor 1a isoform X1 [K06503]
neo1a (105889128): neogenin [K06766]
fbn1 (105889114): fibrillin 1 [K06825]
rgmb (122130532): RGM domain family member B [K06847]
fmoda (105904165): fibromodulin [K08121]
fmodb (105906776): fibromodulin [K08121]
bambia (105889357): BMP and activin membrane-bound inhibitor [K10162]
bambib (105910985): BMP and activin membrane-bound inhibitor [K10162]
sin3ab (105889085): paired amphipathic helix protein Sin3a [K11644]
105890611: transforming growth factor beta-1 proprotein-like [K13375]
tgfb1b (105904460): transforming growth factor beta-1 proprotein [K13375]
tgfb2 (105905499): transforming growth factor beta-2 proprotein [K13376]
tgfb5 (105911025): transforming growth factor beta-2 proprotein [K13376]
tgfb3 (105909434): transforming growth factor beta-3 proprotein [K13377]
122132153: transforming growth factor beta-3 proprotein-like [K13377]
acvr1ba (105897348): activin A receptor type 1Ba [K13567; EC 2.7.11.30]
105901897: activin receptor type-1B-like [K13567; EC 2.7.11.30]
acvr1c (105902685): activin receptor type-1C isoform X1 [K13568; EC 2.7.11.30]
bmpr1ba (105901127): bone morphogenetic protein receptor type-1B [K13578; EC 2.7.11.30]
bmpr1bb (105911882): bone morphogenetic protein receptor, type IBb [K13578; EC 2.7.11.30]
122130392: bone morphogenetic protein receptor type-1B-like [K13578; EC 2.7.11.30]
105892316: activin receptor type-2B-like [K13596; EC 2.7.11.30]
acvr2ba (105894788): activin receptor type-2B [K13596; EC 2.7.11.30]
tfa (105899172): transferrin-a [K14736]
bmp6 (105890252): bone morphogenetic protein 6 [K16620]
bmp7b (105906864): bone morphogenetic protein 7b [K16621]
105909824: bone morphogenetic protein 7-like [K16621]
bmp8a (105889612): bone morphogenetic protein 8A [K16622]
smad5 (105912044): mothers against decapentaplegic homolog 5 [K16790]
smad9 (105896013): mothers against decapentaplegic homolog 9 [K16791]
thbs1b (105899428): thrombospondin-1 isoform X1 [K16857]
thbs1a (105908317): thrombospondin-1-like [K16857]
id2a (105897296): DNA-binding protein inhibitor ID2 [K17693]
105907335: DNA-binding protein inhibitor ID2 [K17693]
id3 (105908238): DNA-binding protein inhibitor ID3 [K17694]
skila (105889464): Ski-like protein [K18499]
skilb (105894754): Ski-like protein [K18499]
lemd3 (105896962): inner nuclear membrane protein Man1 [K19410]
tgif2 (122130724): homeobox protein TGIF2 [K19553]
nbl1 (105897883): neuroblastoma suppressor of tumorigenicity 1 [K19558]
ltbp1 (105911544): latent transforming growth factor beta binding protein 1 [K19559]
gdf6a (105908910): growth\/differentiation factor 6-A [K20012]
105912493: growth\/differentiation factor 6-B [K20012]
gdf7 (105908156): growth\/differentiation factor 6-A [K20013]
105893904: bone morphogenetic protein 2-B-like [K21283]
bmp2a (105909432): bone morphogenetic protein 2 [K21283]
bmp2b (105910662): bone morphogenetic protein 2b [K21283]
bmp16 (105911162): bone morphogenetic protein 16 [K21283]
admp (122130805): anti-dorsalizing morphogenic protein [K21283]
inhbb (105901923): inhibin beta B chain [K22687]
105905683: inhibin beta B chain [K22687]
105912222: inhibin beta B chain [K22687]
hjv (105896183): hemojuvelin [K23100]
hamp (105901669): hepcidin [K23106]
grem2b (105888785): gremlin [K23318]
grem1a (105899439): gremlin [K23318]
grem2a (105906095): gremlin [K23318]
grem1b (105908304): gremlin [K23318]
thsd4 (105888606): thrombospondin type-1 domain-containing protein 4 [K23377]
adamtsl7 (105903508): thrombospondin type-1 domain-containing protein 4 [K23377]
smad3b (105892538): mothers against decapentaplegic homolog 3 [K23605]
smad3a (105906487): mothers against decapentaplegic homolog 3 [K23605]
tfr2 (105891438): transferrin receptor protein 2 isoform X1 [K23910]
emp3b (105894294): epithelial membrane protein 3 [K26257]
emp3a (105909871): epithelial membrane protein 3 [K26257]
lrrc32 (105896789): transforming growth factor beta activator LRRC32 [K26316]
116225182: transforming growth factor beta activator LRRC32 [K26316]
nrros (105889330): transforming growth factor beta activator LRRC33 [K26317]
skib (105901842): Ski oncogene [K26503]
skia (105912332): Ski oncogene [K26503]
tmem53 (105898790): transmembrane protein 53 [K28359]
si:dkey-5i3.5 (105910433): transmembrane protein 53 [K28359]
